# Two-component system - Couchioplanes caeruleus
KEGG pathway ccaz02020
Organism: Couchioplanes caeruleus (Prokaryotes > Bacteria > Actinomycetota > Couchioplanes)
Projected from a reference pathway through KEGG orthologs, so not all of it need apply to this organism.
Class: Environmental Information Processing > Signal transduction

Two-component signal transduction systems enable bacteria to sense, respond, and adapt to changes in their environment or in their intracellular state. Each two-component system consists of a sensor protein-histidine kinase (HK) and a response regulator (RR). In the prototypical two-component pathway, the sensor HK phosphorylates its own conserved His residue in response to a signal(s) in the environment. Subsequently, the phosphoryl group of HK is transferred onto a specific Asp residue on the RR. The activated RR can then effect changes in cellular physiology, often by regulating gene expression. Two-component pathways thus often enable cells to sense and respond to stimuli by inducing changes in transcription.

[Interactions and regulation (reference wiring, genes placed by orthology)]
* The complex of COUCH_03380 [cheA]/COUCH_17175 [cheA]/COUCH_18805 [cheA] + COUCH_02375 [mcp] group (COUCH_02375 [mcp], COUCH_03620 [mcp], COUCH_03685 [mcp], COUCH_05720 [mcp], COUCH_12495 [mcp], COUCH_17190 [mcp], COUCH_17215 [mcp], COUCH_19840 [mcp], COUCH_21750 [mcp], COUCH_22030 [mcp], COUCH_24020 [mcp], COUCH_27750 [mcp], COUCH_28025 [mcp], COUCH_28535 [mcp], COUCH_30840 [mcp], COUCH_33040 [mcp]) + COUCH_03385 [cheW] group (COUCH_03385 [cheW], COUCH_03690 [cheW], COUCH_17210 [cheW], COUCH_18825 [cheW]) activates COUCH_03405 [cheY] group (COUCH_03405 [cheY], COUCH_03415 [cheY], COUCH_17185 [cheY], COUCH_19640 [cheY]) and cheB/COUCH_03395 [cheB] by phosphorylation.
* cheB/COUCH_03395 [cheB] inhibits COUCH_02375 [mcp] group by demethylation.
* COUCH_03400 [cheR]/COUCH_17205 [cheR]/COUCH_18820 [cheR] activates COUCH_02375 [mcp] group by methylation.

[Genes]
* COUCH_06580: NADP-dependent malic enzyme [K00027; EC 1.1.1.38]
* COUCH_08805: NAD-dependent malic enzyme [K00027; EC 1.1.1.38]
* COUCH_22450: nitrate reductase subunit alpha [K00370; EC 1.7.5.1, 1.7.99.-]
* COUCH_27795: nitrate reductase subunit alpha [K00370; EC 1.7.5.1, 1.7.99.-]
* narH (COUCH_22445): nitrate reductase subunit beta [K00371; EC 1.7.5.1, 1.7.99.-]
* narH (COUCH_27800): nitrate reductase subunit beta [K00371; EC 1.7.5.1, 1.7.99.-]
* narI (COUCH_22435): respiratory nitrate reductase subunit gamma [K00374; EC 1.7.5.1, 1.7.99.-]
* narI (COUCH_27810): respiratory nitrate reductase subunit gamma [K00374; EC 1.7.5.1, 1.7.99.-]
* cydB (COUCH_21840): cytochrome bd ubiquinol oxidase subunit II [K00426; EC 7.1.1.7]
* cydB (COUCH_23510): cytochrome bd ubiquinol oxidase subunit II [K00426; EC 7.1.1.7]
* COUCH_03400: protein-glutamate O-methyltransferase CheR [K00575; EC 2.1.1.80]
* COUCH_17205: SAM-dependent methyltransferase [K00575; EC 2.1.1.80]
* COUCH_18820: protein-glutamate O-methyltransferase CheR [K00575; EC 2.1.1.80]
* COUCH_07310: acetyl-CoA C-acetyltransferase [K00626; EC 2.3.1.9]
* COUCH_34300: acetyl-CoA C-acetyltransferase [K00626; EC 2.3.1.9]
* COUCH_27035: pectinesterase family protein [K01051; EC 3.1.1.11]
* COUCH_28600: pectinesterase family protein [K01051; EC 3.1.1.11]
* COUCH_05875: alkaline phosphatase [K01077; EC 3.1.3.1]
* COUCH_01310: alkaline phosphatase D family protein [K01113; EC 3.1.3.1]
* COUCH_13825: alkaline phosphatase D family protein [K01113; EC 3.1.3.1]
* COUCH_16115: glycoside hydrolase family 6 protein [K01179; EC 3.2.1.4]
* COUCH_25850: cellulase family glycosylhydrolase [K01179; EC 3.2.1.4]
* kdpA (COUCH_37750): potassium-transporting ATPase potassium-binding subunit [K01546]
* kdpB (COUCH_37745): potassium-transporting ATPase ATP-binding subunit [K01547; EC 7.2.2.6]
* wecB (COUCH_02070): UDP-N-acetylglucosamine 2-epimerase (non-hydrolyzing) [K01791; EC 5.1.3.14]
* COUCH_08395: glutamine synthetase family protein [K01915; EC 6.3.1.2]
* glnA (COUCH_30515): type I glutamate--ammonia ligase [K01915; EC 6.3.1.2]
* COUCH_30565: glutamine synthetase family protein [K01915; EC 6.3.1.2]
* pstS (COUCH_03225): phosphate ABC transporter substrate-binding protein PstS [K02040]
* COUCH_29015: COX15/CtaA family protein [K02259; EC 1.17.99.9]
* dnaA (COUCH_01000): chromosomal replication initiator protein [K02313]
* COUCH_12285: sigma-70 family RNA polymerase sigma factor [K02405]
* COUCH_12300: FliA/WhiG family RNA polymerase sigma factor [K02405]
* COUCH_13175: sigma-70 family RNA polymerase sigma factor [K02405]
* COUCH_21180: sigma-70 family RNA polymerase sigma factor [K02405]
* COUCH_03485: flagellar motor protein [K02556]
* COUCH_33605: prepilin-type N-terminal cleavage/methylation domain-containing protein [K02650]
* COUCH_02375: methyl-accepting chemotaxis protein [K03406]
* COUCH_03620: methyl-accepting chemotaxis protein [K03406]
* COUCH_03685: PAS domain S-box protein [K03406]
* COUCH_05720: methyl-accepting chemotaxis protein [K03406]
* COUCH_12495: methyl-accepting chemotaxis protein [K03406]
* COUCH_17190: methyl-accepting chemotaxis protein [K03406]
* COUCH_17215: methyl-accepting chemotaxis protein [K03406]
* COUCH_19840: methyl-accepting chemotaxis protein [K03406]
* COUCH_21750: methyl-accepting chemotaxis protein [K03406]
* COUCH_22030: methyl-accepting chemotaxis protein [K03406]
* COUCH_24020: methyl-accepting chemotaxis protein [K03406]
* COUCH_27750: methyl-accepting chemotaxis protein [K03406]
* COUCH_28025: methyl-accepting chemotaxis protein [K03406]
* COUCH_28535: methyl-accepting chemotaxis protein [K03406]
* COUCH_30840: methyl-accepting chemotaxis protein [K03406]
* COUCH_33040: methyl-accepting chemotaxis protein [K03406]
* COUCH_03380: chemotaxis protein CheW [K03407; EC 2.7.13.3]
* COUCH_17175: chemotaxis protein CheA [K03407; EC 2.7.13.3]
* COUCH_18805: response regulator [K03407; EC 2.7.13.3]
* COUCH_03385: chemotaxis protein CheW [K03408]
* COUCH_03690: chemotaxis protein CheW [K03408]
* COUCH_17210: chemotaxis protein CheW [K03408]
* COUCH_18825: chemotaxis protein CheW [K03408]
* COUCH_03395: chemotaxis response regulator protein-glutamate methylesterase [K03412; EC 3.1.1.61, 3.5.1.44]
* cheB (COUCH_17195): chemotaxis-specific protein-glutamate methyltransferase CheB [K03412; EC 3.1.1.61, 3.5.1.44]
* cheB (COUCH_18800): chemotaxis-specific protein-glutamate methyltransferase CheB [K03412; EC 3.1.1.61, 3.5.1.44]
* COUCH_03405: response regulator [K03413]
* COUCH_03415: response regulator [K03413]
* COUCH_17185: response regulator [K03413]
* COUCH_19640: response regulator [K03413]
* uraH (COUCH_12640): hydroxyisourate hydrolase [K07127; EC 3.5.2.17]
* COUCH_16870: M15 family metallopeptidase [K07260; EC 3.4.17.14]
* COUCH_30610: M15 family metallopeptidase [K07260; EC 3.4.17.14]
* COUCH_33060: ABC transporter permease [K09813]
* COUCH_37870: ABC transporter permease [K09813]
* COUCH_33055: ABC transporter ATP-binding protein [K09814; EC 7.6.2.-]
* COUCH_37875: ABC transporter ATP-binding protein [K09814; EC 7.6.2.-]
* COUCH_09050: cation:dicarboxylase symporter family transporter [K11103]
* COUCH_31260: HAMP domain-containing histidine kinase [K18351; EC 2.7.13.3]
